Organism: Propionibacterium freudenreichii subsp. shermanii CIRM-BIA1. Proteins placed by automatic annotation (unreviewed entries).

Other members. Genes: pmm (PFREUD_07400, D7GCL0)

Pathway: GDP-alpha-D-mannose biosynthesis (nucleotide-sugar biosynthesis) in Propionibacterium freudenreichii subsp. shermanii CIRM-BIA1.
